Organism: Mus musculus (translated from human by orthology)
Evidence: text mining, prediction, high-throughput screens or automatic expansion of pathway diagrams; not curated as such by hand

Text-mined or predicted regulation:
- Cdk2 (Cyclin-dependent kinase 2) acts on [this gene product] [NetworKIN; PMID 17570479]
- Csnk2a2 (Casein kinase II subunit alpha') acts on [this gene product] [NetworKIN; PMID 17570479]
- Egf (Pro-epidermal growth factor) acts on [this gene product] [BEL-Large-Corpus; PMID 17081983]
- Gsk3b (Glycogen synthase kinase-3 beta) acts on [this gene product] [NetworKIN; PMID 17570479]
- Transcription factors without a cited paper, each regulates transcription of [this gene product]: E2f4 [ARACNe-GTEx, PAZAR, DoRothEA confidence D]; Egr1, Ets1 [PAZAR, DoRothEA confidence D]; Elf1, Gabpa [ENCODE-proximal]; Nr2c2, Srebf2 [ReMap, DoRothEA confidence D]
- Phosphorylation at Ser392 by Cdk2 [KEA; PMID 17570479]; Gsk3b [KEA; PMID 17570479]
- Phosphorylation at Ser602 by Csnk2a2 [KEA; PMID 17570479]

Target: Sart1
Identifier: Q9Z315
Protein name: U4/U6.U5 tri-snRNP-associated protein 1